2-deoxy-D-ribose 1-phosphate degradation in Cyclobacterium marinum DSM 745

Class: Carbohydrate degradation. Proteins placed by automatic annotation (unreviewed entries).

Sub-pathway: D-glyceraldehyde 3-phosphate and acetaldehyde from 2-deoxy-alpha-D-ribose 1-phosphate
Step 2 of 2: deoxyribose-phosphate aldolase (EC 4.1.2.4). Genes: deoC (Cycma_1729, G0IUU1)
  2-deoxy-D-ribose 5-phosphate = D-glyceraldehyde 3-phosphate + acetaldehyde [RHEA:12821]
